A KEGG organism pathway
Organism: Cyprinodon tularosa (White Sands pupfish) (Eukaryotes > Animals > Fishes > other Teleostei)
Derived from the reference map by orthology, which does not show that the pathway is active here.

Reactions:
  OPC8-CoA => trans-2-Enoyl-OPC8-CoA. OPC8-CoA + FAD <=> trans-2-Enoyl-OPC8-CoA + FADH2 (R07888, EC 1.3.3.6). Catalysed by acyl-CoA oxidase: acox3 (119775014), acox1 (119778689).
  3-Oxo-OPC8-CoA => OPC6-CoA. OPC6-CoA + Acetyl-CoA <=> CoA + 3-Oxo-OPC8-CoA (R07891, EC 2.3.1.16). Catalysed by acetyl-CoA acyltransferase 1: acaa1 (119787006).
  OPC6-CoA => trans-2-Enoyl-OPC6-CoA. OPC6-CoA + FAD <=> trans-2-Enoyl-OPC6-CoA + FADH2 (R07892, EC 1.3.3.6). Catalysed by acyl-CoA oxidase: acox3, acox1.
  3-Oxo-OPC6-CoA => OPC4-CoA. OPC4-CoA + Acetyl-CoA <=> CoA + 3-Oxo-OPC6-CoA (R07895, EC 2.3.1.16). Catalysed by acetyl-CoA acyltransferase 1: acaa1.
  OPC4-CoA => trans-2-Enoyl-OPC4-CoA. OPC4-CoA + FAD <=> trans-2-Enoyl-OPC4-CoA + FADH2 (R07896, EC 1.3.3.6). Catalysed by acyl-CoA oxidase: acox3, acox1.
  3-Oxo-OPC4-CoA => (+)-7-Isojasmonic acid CoA. (+)-7-Isojasmonic acid CoA + Acetyl-CoA <=> CoA + 3-Oxo-OPC4-CoA (R07899, EC 2.3.1.16). Catalysed by acetyl-CoA acyltransferase 1: acaa1.
  (9Z,12Z,15Z)-Octadecatrienoic acid => Stearidonic acid. (9Z,12Z,15Z)-Octadecatrienoic acid + Reduced acceptor + Oxygen <=> Stearidonic acid + Acceptor + 2 H2O (R07861, EC 1.14.19.-). Catalysed by acyl-CoA 6-desaturase (Delta-6 desaturase): 119787411, 119787428, 119787429.
  Phosphatidylcholine => (9Z,12Z,15Z)-Octadecatrienoic acid. Phosphatidylcholine + H2O <=> 1-Acyl-sn-glycero-3-phosphocholine + (9Z,12Z,15Z)-Octadecatrienoic acid (R07859, EC 3.1.1.4). Catalysed by secretory phospholipase A2: 119772054, 119773916, pla2g12a (119779067), 119779342, pla2g12b (119780209), pla2g1b (119782409), 119783914, 119784418, zgc:92162 (119785360), proca1 (119795443); phospholipase B1, membrane-associated: 119771571, plb1 (119775064), si:dkey-177p2.18 (119788696); cytosolic phospholipase A2: zmp:0000000629 (119784228), pla2g4ab (119787730); calcium-independent phospholipase A2: pla2g6 (119796311); HRAS-like suppressor 3: 119782361, 119782363, 119782364, 119782402, rarres3l (119784513), plaat1l (119794636), 119796217.
  Phosphatidylcholine => (9Z,12Z,15Z)-Octadecatrienoic acid. Phosphatidylcholine + H2O <=> 2-Acyl-sn-glycero-3-phosphocholine + (9Z,12Z,15Z)-Octadecatrienoic acid (R07860, EC 3.1.1.32). Catalysed by HRAS-like suppressor 3: 119782361, 119782363, 119782364, 119782402, rarres3l, plaat1l, 119796217.

The pathway described above: alpha-Linolenic acid metabolism - Cyprinodon tularosa (White Sands pupfish)
KEGG pathway ctul00592
Class: Metabolism > Lipid metabolism
